One subsystem of Gut microbiome atlas model msp_1357, a genome-scale metabolic model of unclassified Clostridiales (metagenomic species pangenome msp_1357): 11 reactions.
The model file names no subsystems; reactions are grouped by the subsystem or pathway that their identifiers have in BiGG, VMH, KEGG or MetaCyc, so a group may be only a fragment of its pathway.

1. L-Serine hydro-lyase (adding indoleglycerol-phosphate), EC 4.2.1.20
   L-Serine + indol → H2O + L-Tryptophan  (cytosol)

2. Phosphoenolpyruvate:D-erythrose-4-phosphate, EC 2.5.1.54, 4.1.2.15
   H2O + Phosphoenolpyruvate + D-Erythrose4-phosphate → Phosphate + H+ + DAHP  (cytosol)

3. 2-Dehydro-3-deoxy-D-arabino-heptonate 7-phosphate phosphate-lyase, EC 4.2.3.4, 4.6.1.3
   DAHP → Phosphate + H+ + 5-Dehydroquinate  (cytosol)

4. 3-Dehydroquinate hydro-lyase, EC 4.2.1.10
   5-Dehydroquinate → H2O + 3-Dehydroshikimate  (cytosol)

5. Shikimate:NADP+ 5-oxidoreductase, EC 1.1.1.25, 1.1.1.282
   NADP + Shikimate ⇌ NADPH + H+ + 3-Dehydroshikimate  (cytosol)

6. (1S,2R)-1-C-(indol-3-yl)glycerol 3-phosphate, EC 4.1.2.8, 4.2.1.20
   Glyceraldehyde3-phosphate + indol → Indoleglycerol phosphate  (cytosol)

7. ATP:shikimate 3-phosphotransferase, EC 2.7.1.71
   ATP + Shikimate → ADP + 3-phosphoshikimate  (cytosol)

8. Phosphoenolpyruvate:3-phosphoshikimate, EC 2.5.1.19
   Phosphoenolpyruvate + 3-phosphoshikimate ⇌ Phosphate + H+ + 5-O--1-Carboxyvinyl-3-phosphoshikimate  (cytosol)

9. 5-O-(1-Carboxyvinyl)-3-phosphoshikimate phosphate-lyase, EC 4.2.3.5
   5-O--1-Carboxyvinyl-3-phosphoshikimate → Phosphate + H+ + Chorismate  (cytosol)

10. N-(5-Phospho-beta-D-ribosyl)anthranilate ketol-isomerase, EC 5.3.1.24
   N-5-phosphoribosyl-anthranilate ⇌ 1-(2-carboxyphenylamino)-1-deoxyribulose 5-phosphate  (cytosol)

11. 1-(2-Carboxyphenylamino)-1-deoxy-D-ribulose-5-phosphate, EC 4.1.1.48
   H+ + 1-(2-carboxyphenylamino)-1-deoxyribulose 5-phosphate → H2O + CO2 + Indoleglycerol phosphate  (cytosol)

Subsystem: Phenylalanine, tyrosine and tryptophan biosynthesis